EMBL GEMs Wheat blue dwarf phytoplasma: genome-scale metabolic model of Wheat blue dwarf phytoplasma
Built automatically with CarveMe from the RefSeq genome (Machado et al. 2018, PMID 30192979).

The model has 453 reactions, 410 metabolites and 65 genes. Metabolites by compartment: cytosol 279, periplasm 69, extracellular space 62.
The model file names no subsystems; reactions are grouped by the subsystem or pathway that their identifiers have in BiGG, VMH, KEGG or MetaCyc, so a group may be only a fragment of its pathway.

Subsystems (reactions, genes):
- Glycerophospholipid metabolism: 82, 6
- Exchange and demand reactions: 60, 0
- Transport, Inner Membrane: 45, 7
- Transport: 38, 17
- Nucleotide Salvage Pathway: 37, 12
- Cofactor and Prosthetic Group Biosynthesis: 24, 5
- Transport, extracellular: 20, 1
- Alternate Carbon Metabolism: 14, 5
- Cell Envelope Biosynthesis: 13, 0
- Membrane Lipid Metabolism: 11, 0
- Glycolysis / Gluconeogenesis: 11, 10
- Transport, Outer Membrane Porin: 10, 0
- Inorganic Ion Transport and Metabolism: 6, 1
- Fatty acid synthesis: 5, 0
- Reactions with no subsystem: 5, 1
- Citric Acid Cycle: 4, 0
- Threonine and Lysine Metabolism: 4, 1
- Oxidative Phosphorylation: 4, 2
- Folate Metabolism: 4, 2
- Nucleotide Metabolism: 3, 3
- Pyrimidine metabolism: 3, 1
- Sterol Biosynthesis: 3, 0
- Pentose phosphate pathway: 3, 2
- Pyruvate metabolism: 2, 1
- Alanine and Aspartate Metabolism: 2, 0
- Aromatic Compound degradation: 2, 0
- Purine and Pyrimidine Biosynthesis: 2, 2
- Methionine Metabolism: 2, 0
- Fatty Acid Metabolism: 2, 0
- Energy Metabolism: 2, 0
- Glycine and Serine Metabolism: 2, 1
- Anaplerotic Reactions: 2, 1
- Biomass and maintenance functions: 2, 3
- Glycine, serine, alanine, and threonine metabolism: 2, 1
- 3PG transport: 1, 0
- Propanoate metabolism: 1, 0
- Nucleotides: 1, 1
- Arginine and proline metabolism: 1, 0
- Sulfur metabolism: 1, 0
- Glycine, serine and threonine metabolism: 1, 0
- Transport, Outer Membrane: 1, 0
- Purine metabolism: 1, 0
- Tetrahydrobiopterin: 1, 0
- Fructose and mannose metabolism: 1, 1
- Butanoate metabolism: 1, 0
- Amino Acid Metabolism: 1, 0
- Nucleotides and nucleic acids: 1, 0
- NAD Metabolism: 1, 1
- Nicotinate and nicotinamide metabolism: 1, 0
- Nitrogen metabolism: 1, 0
- Homogentisate Pathway: 1, 0
- Histidine metabolism: 1, 0
- Pyridoxine Metabolism: 1, 0
- Cysteine Metabolism: 1, 1
- Phosphate and sulfur: 1, 0
- Tryptophan metabolism: 1, 1

Biomass reaction Biomass reaction: 0.000215957 10-Formyltetrahydrofolate + 0.497466 L-Alanine + 0.000215957 S-Adenosyl-L-methionine + 0.286451 L-Arginine + 0.233442 L-Asparagine + 0.233442 L-Aspartate + 52.4155 ATP + 0.00504062 Calcium + 0.00504062 Chloride + 0.000557809 Coenzyme A + 9.68419e-05 Co2+ + 0.129292 CTP + 0.000686609 Cu2+ + 0.0886878 L-Cysteine + 0.0253397 DATP + 0.0261638 DCTP + 0.0261638 DGTP + 0.0253397 DTTP + 0.000215957 Flavin adenine dinucleotide oxidized + 0.00650293 Fe2+ + 0.00756142 Fe3+ + 0.254849 L-Glutamine + 0.254849 L-Glutamate + 0.59329 Glycine + 0.208303 GTP + 47.0666 H2O + 0.0917461 L-Histidine + 0.281354 L-Isoleucine + 0.189029 Potassium + 0.436303 L-Leucine + 0.332324 L-Lysine + 0.148832 L-Methionine + 0.00840103 Magnesium + 0.000215957 5,10-Methylenetetrahydrofolate + 0.000669178 Mn2+ + 9.68419e-05 Menaquinol 8 + 0.00177318 Nicotinamide adenine dinucleotide + 0.000432883 Nicotinamide adenine dinucleotide phosphate + 0.179414 L-Phenylalanine + 0.214074 L-Proline + 0.000215957 Pyridoxal 5'-phosphate + 0.000215957 Riboflavin + 0.208977 L-Serine + 0.004201 Sulfate + 0.000215957 5,6,7,8-Tetrahydrofolate + 0.000215957 Thiamine diphosphate + 0.245675 L-Threonine + 0.0550478 L-Tryptophan + 0.133541 L-Tyrosine + 0.0968419 Undecaprenyl-diphospho-N-acetylmuramoyl-(N-acetylglucosamine)-L-ala-D-glu-meso-2,6-diaminopimeloyl-D-ala-D-ala + 0.139553 UTP + 0.409798 L-Valine + 0.000330231 Zinc => 52.2462 ADP + 52.2462 H+ + 52.242 Phosphate + 0.749462 Diphosphate